Organism: Geomonas limicola. Proteins placed by automatic annotation (unreviewed entries).

Member: demethylmenaquinone methyltransferase (EC 2.1.1.163). Genes: ubiE (GMLC_42520, A0A6V8NGA9)
  a 2-demethylmenaquinol + S-adenosyl-L-methionine = a menaquinol + S-adenosyl-L-homocysteine + H(+) [RHEA:42640]

Pathway: ubiquinone biosynthesis (cofactor biosynthesis) in Geomonas limicola.
